PCK1: predicted functional interactions
Reactome functional interaction network. Organism: Homo sapiens.

- PCK1 has a predicted functional interaction (classifier score) with PCK2 (0.96).